Methylglyoxal degradation in Gluconacetobacter asukensis

Class: Secondary metabolite metabolism. Proteins placed by automatic annotation (unreviewed entries).

Sub-pathway: (R)-lactate from methylglyoxal
Step 1 of 2: lactoylglutathione lyase (EC 4.4.1.5). Genes: gloA (HLH35_13845, A0A7W4P2T4)
  (R)-S-lactoylglutathione = methylglyoxal + glutathione [RHEA:19069]
Step 2 of 2: hydroxyacylglutathione hydrolase (EC 3.1.2.6). Genes: gloB (HLH35_05260, A0A7W4IYT3)
  an S-(2-hydroxyacyl)glutathione + H2O = a 2-hydroxy carboxylate + glutathione + H(+) [RHEA:21864]
